L-isoleucine biosynthesis in Spirodela intermedia

Class: Amino-acid biosynthesis. Proteins placed by automatic annotation (unreviewed entries).

Sub-pathway: 2-oxobutanoate from L-threonine
Step 1 of 1: threonine ammonia-lyase (EC 4.3.1.19). Genes: SI8410_07009846 (A0A7I8KPD8)
  L-threonine = 2-oxobutanoate + NH4(+) [RHEA:22108]

Sub-pathway: L-isoleucine from 2-oxobutanoate
Step 1 of 4: acetolactate synthase (EC 2.2.1.6). Genes: SI8410_05006947 (A0A7I8KGI1)
  2 pyruvate + H(+) = (2S)-2-acetolactate + CO2 [RHEA:25249]
Step 2 of 4: ketol-acid reductoisomerase (NADP(+)) (EC 1.1.1.86); ketol-acid reductoisomerase [NAD(P)(+)] (EC 1.1.1.383). Genes: SI8410_15019330 (A0A7I8LFQ8)
  (2R)-2,3-dihydroxy-3-methylbutanoate + NADP(+) = (2S)-2-acetolactate + NADPH + H(+) [RHEA:22068]
  (2R,3R)-2,3-dihydroxy-3-methylpentanoate + NADP(+) = (S)-2-ethyl-2-hydroxy-3-oxobutanoate + NADPH + H(+) [RHEA:13493]
Step 3 of 4: dihydroxy-acid dehydratase (EC 4.2.1.9). Genes: SI8410_10013978 (A0A7I8KZV1)
  (2R,3R)-2,3-dihydroxy-3-methylpentanoate = (S)-3-methyl-2-oxopentanoate + H2O [RHEA:27694]
  (2R)-2,3-dihydroxy-3-methylbutanoate = 3-methyl-2-oxobutanoate + H2O [RHEA:24809]

Not placed at a step:
Other members. Genes: SI8410_05007277 (A0A7I8KHJ7)
